# Arabinogalactan biosynthesis - Mycobacterium - Crossiella sp. CA-258035
KEGG pathway cros00572
Organism: Crossiella sp. CA-258035 (Prokaryotes > Bacteria > Actinomycetota > Crossiella)
Genes are placed on KEGG's reference pathway by orthology. The organism may not use every step.
Class: Metabolism > Glycan biosynthesis and metabolism

Just like lipoarabinomannan (map00571), arabinogalactan (AG) is a major heteropolysaccharide found on the mycobacterium cell wall. AG consists of a linear galactan chain of galactofuranosyl (Galf) residues covalently connected to peptidoglycan (PG), with branches of three similar arabinan chains comprising arabinofuranosyl (Araf) residues. The non-reducing ends of arabinans are often covalently attached to the long fatty acids of mycolic acids. Thus, the covalently linked network of PG and mycolylated AG, termed the mycolyl-arabinogalactan-peptidoglycan (mAGP) complex, forms an exceptionally robust cell wall and provides a permeability barrier to antibiotics.

Galactofuranan biosynthesis, decaprenyl phosphate + UDP-GlcNAc (+ dTDP-Rha/UDP-Galf) => GL-5 (module M00888, complete in this genome):
1. Decaprenol phosphate + UDP-N-acetyl-D-glucosamine => GlcNAc-pyrophosphoryldecaprenol. UDP-N-acetyl-D-glucosamine + Decaprenol phosphate <=> UMP + GlcNAc-pyrophosphoryldecaprenol (R12075, EC 2.7.8.35). Catalysed by UDP-GlcNAc:undecaprenyl-phosphate/decaprenyl-phosphate GlcNAc-1-phosphate transferase: N8J89_35225.
2. GlcNAc-pyrophosphoryldecaprenol + dTDP-L-rhamnose => Rhamnosyl-N-acetyl-glucosaminyl-decaprenyl diphosphate. dTDP-L-rhamnose + GlcNAc-pyrophosphoryldecaprenol <=> dTDP + Rhamnosyl-N-acetyl-glucosaminyl-decaprenyl diphosphate (R12077, EC 2.4.1.289). Catalysed by N-acetylglucosaminyl-diphospho-decaprenol L-rhamnosyltransferase: N8J89_04740.
3. Rhamnosyl-N-acetyl-glucosaminyl-decaprenyl diphosphate + UDP-alpha-D-galactofuranose => Glycolipid 3. UDP-alpha-D-galactofuranose + Rhamnosyl-N-acetyl-glucosaminyl-decaprenyl diphosphate <=> UDP + Glycolipid 3 (R12078, EC 2.4.1.287). Catalysed by rhamnopyranosyl-N-acetylglucosaminyl-diphospho-decaprenol beta-1,3/1,4-galactofuranosyltransferase: N8J89_00820.
4. Glycolipid 3 => Glycolipid 4. UDP-alpha-D-galactofuranose + Glycolipid 3 <=> UDP + Glycolipid 4 (R12079, EC 2.4.1.287). Catalysed by rhamnopyranosyl-N-acetylglucosaminyl-diphospho-decaprenol beta-1,3/1,4-galactofuranosyltransferase: N8J89_00820.
5. Glycolipid 4 => Glycolipid 5. UDP-alpha-D-galactofuranose + Glycolipid 4 <=> UDP + Glycolipid 5 (R12080, EC 2.4.1.288). Catalysed by galactofuranosylgalactofuranosylrhamnosyl-N-acetylglucosaminyl-diphospho-decaprenol beta-1,5/1,6-galactofuranosyltransferase: N8J89_00765, N8J89_00770.

Modules complete in this genome:
  Galactofuranan biosynthesis, decaprenyl phosphate + UDP-GlcNAc (+ dTDP-Rha/UDP-Galf) => GL-5 (M00888)
